# Monobactam biosynthesis - Chitinimonas arctica
KEGG pathway cari00261
Organism: Chitinimonas arctica (Prokaryotes > Bacteria > Betaproteobacteria > Chitinimonas)
Projected from a reference pathway through KEGG orthologs, so not all of it need apply to this organism.
Class: Metabolism > Biosynthesis of other secondary metabolites

Monobactams are beta-lactam antibiotics containing a monocyclic beta-lactam nucleus, which is structurally different from penicillin and cephalosporin core structures with another fused ring. This diagram shows biosynthesis of nocardicin A, a naturally occurring monobactam, via the pentapeptide formed by condensation of L-4-hydroxyphenylglycine (L-pHPG), L-arginine and L-serine. Other naturally occurring monobactams are also shown but the biosynthetic pathway is not yet fully characterized. Sulfazecin and other 3-aminomonobactamic acid derivatives are derived from serine or threonine, and tabtoxinine-beta-lactam is a phytotoxin. Aztreonam, a synthetic monobactam originally isolated as SQ 26,180 from Chromobacterium violaceum, is the first clinically used monobactam.

Reactions
* L-Aspartate => 4-Phospho-L-aspartate. ATP + L-Aspartate <=> ADP + 4-Phospho-L-aspartate (R00480, EC 2.7.2.4). Catalysed by aspartate kinase: FNU76_01950.
* Sulfate => Adenylyl sulfate. ATP + Sulfate <=> Diphosphate + Adenylyl sulfate (R00529, EC 2.7.7.4). Catalysed by sulfate adenylyltransferase subunit 1: cysN (FNU76_22650); sulfate adenylyltransferase subunit 2: cysD (FNU76_22645).
* Pyruvate + L-Aspartate 4-semialdehyde => (2S,4S)-4-Hydroxy-2,3,4,5-tetrahydrodipicolinate. L-Aspartate 4-semialdehyde + Pyruvate <=> (2S,4S)-4-Hydroxy-2,3,4,5-tetrahydrodipicolinate + H2O (R10147, EC 4.3.3.7). Catalysed by 4-hydroxy-tetrahydrodipicolinate synthase: FNU76_18370.
* (2S,4S)-4-Hydroxy-2,3,4,5-tetrahydrodipicolinate => 2,3,4,5-Tetrahydrodipicolinate. 2,3,4,5-Tetrahydrodipicolinate + NAD+ + H2O <=> (2S,4S)-4-Hydroxy-2,3,4,5-tetrahydrodipicolinate + NADH + H+ (R04198, EC 1.17.1.8). Catalysed by 4-hydroxy-tetrahydrodipicolinate reductase: dapB (FNU76_14400).
* (2S,4S)-4-Hydroxy-2,3,4,5-tetrahydrodipicolinate => 2,3,4,5-Tetrahydrodipicolinate. 2,3,4,5-Tetrahydrodipicolinate + NADP+ + H2O <=> (2S,4S)-4-Hydroxy-2,3,4,5-tetrahydrodipicolinate + NADPH + H+ (R04199, EC 1.17.1.8). Catalysed by 4-hydroxy-tetrahydrodipicolinate reductase: dapB.

Other genes on the map
* asd (FNU76_01280): aspartate-semialdehyde dehydrogenase [K00133; EC 1.2.1.11]
